Protoheme biosynthesis in Sorangium cellulosum So ce56

Class: Porphyrin-containing compound metabolism. Proteins placed by automatic annotation (unreviewed entries).

Sub-pathway: protoheme from protoporphyrin-IX
Step 1 of 1: protoporphyrin ferrochelatase (EC 4.98.1.1); coproporphyrin ferrochelatase (EC 4.99.1.9). Genes: hemH2 (sce1682, A9FIC2)
  heme b + 2 H(+) = protoporphyrin IX + Fe(2+) [RHEA:22584]
  Fe-coproporphyrin III + 2 H(+) = coproporphyrin III + Fe(2+) [RHEA:49572]
